MapMan bin: Photosynthesis > photophosphorylation > ATP synthase complex > peripheral CF1 subcomplex > subunit gamma
Species: Panicum hallii
Database: MapMan bin assignment (PLAZA 5.0)
Identifier: 1.1.9.2.3
Parent bin: Photosynthesis > photophosphorylation > ATP synthase complex > peripheral CF1 subcomplex

Genes assigned to this bin (1):
- Pahal.2G387400
